Phytohormone action > brassinosteroid > conjugation and degradation > brassinosteroid hydroxylase (CYP72B)
Triticum turgidum, MapMan bin assignment (PLAZA 5.0)

Identifier: 11.3.3.2
Parent bin: Phytohormone action > brassinosteroid > conjugation and degradation

Genes assigned to this bin (5):
TRITD3Av1G044670, TRITD6Av1G078750, TRITD3Bv1G053030, TRITD7Av1G201310, TRITD2Bv1G052840
